5-methoxycarbonylmethyl-2-thiouridine-tRNA biosynthesis in Schistosoma margrebowiei

Class: tRNA modification. Proteins placed by automatic annotation (unreviewed entries).

Other members. Genes: SMRZ_LOCUS5188 (A0A183LN13), SMRZ_LOCUS16746 (A0A183ML21), SMRZ_LOCUS17254 (A0A183MMH9), SMRZ_LOCUS17349 (A0A183MMS4), SMRZ_LOCUS18273 (A0A183MQE8)
